Complex: Predicted complex CCNA1-CCNA2-HELB-SCAPER and others
Organism: Homo sapiens
Complex Portal accession: CPX-11405

Components:
- CCNA2 (Cyclin-A2, UniProt P20248)
- CCNA1 (Cyclin-A1, UniProt P78396)
- TICRR (Treslin, UniProt Q7Z2Z1)
- HELB (DNA helicase B, UniProt Q8NG08)
- SCAPER (S phase cyclin A-associated protein in the endoplasmic reticulum, UniProt Q9BY12)

hu.MAP: huMAP3_07430.1
Evidence: machine learning method evidence used in automatic assertion (ECO:0008004)